Pathway: Glycolysis / Gluconeogenesis - Moraxella nasibovis
KEGG pathway mnj00010
Organism: Moraxella nasibovis (Prokaryotes > Bacteria > other Gammaproteobacteria > Moraxella)
Genes are placed on KEGG's reference pathway by orthology. The organism may not use every step.
Class: Metabolism > Carbohydrate metabolism

[Gluconeogenesis, oxaloacetate => fructose-6P (module M00003, complete in this genome)]
1) Oxaloacetate => Phosphoenolpyruvate. GTP + Oxaloacetate <=> GDP + Phosphoenolpyruvate + CO2 (R00431, EC 4.1.1.32). Catalysed by phosphoenolpyruvate carboxykinase (GTP): LU290_05660. Alternatively: ITP + Oxaloacetate <=> IDP + Phosphoenolpyruvate + CO2 (R00726, EC 4.1.1.32). Catalysed by phosphoenolpyruvate carboxykinase (GTP): LU290_05660.
2) Phosphoenolpyruvate <=> 2-Phospho-D-glycerate. 2-Phospho-D-glycerate <=> Phosphoenolpyruvate + H2O (R00658, EC 4.2.1.11). Catalysed by enolase 1/2/3: eno (LU290_02345).
3) 2-Phospho-D-glycerate <=> 3-Phospho-D-glycerate (R01518, EC 5.4.2.12). Catalysed by 2,3-bisphosphoglycerate-independent phosphoglycerate mutase: gpmI (LU290_04545).
4) 3-Phospho-D-glycerate <=> 3-Phospho-D-glyceroyl phosphate. ATP + 3-Phospho-D-glycerate <=> ADP + 3-Phospho-D-glyceroyl phosphate (R01512, EC 2.7.2.3). Catalysed by phosphoglycerate kinase: LU290_05835.
5) 3-Phospho-D-glyceroyl phosphate <=> D-Glyceraldehyde 3-phosphate. D-Glyceraldehyde 3-phosphate + Orthophosphate + NAD+ <=> 3-Phospho-D-glyceroyl phosphate + NADH + H+ (R01061, EC 1.2.1.12). Catalysed by glyceraldehyde 3-phosphate dehydrogenase (phosphorylating): LU290_02165, LU290_03850.
6) D-Glyceraldehyde 3-phosphate <=> Glycerone phosphate (R01015, EC 5.3.1.1). Catalysed by triosephosphate isomerase (TIM): tpiA (LU290_09795).
7) Glycerone phosphate + D-Glyceraldehyde 3-phosphate <=> D-Fructose 1,6-bisphosphate. D-Fructose 1,6-bisphosphate <=> Glycerone phosphate + D-Glyceraldehyde 3-phosphate (R01068, EC 4.1.2.13). Catalysed by fructose-bisphosphate aldolase, class II: fba (LU290_05825).
8) D-Fructose 1,6-bisphosphate => D-Fructose 6-phosphate. D-Fructose 1,6-bisphosphate + H2O <=> D-Fructose 6-phosphate + Orthophosphate (R00762, EC 3.1.3.11). Catalysed by fructose-1,6-bisphosphatase I: LU290_09065.

[Pyruvate oxidation, pyruvate => acetyl-CoA (module M00307, complete in this genome)]
1) Pyruvate + Thiamin diphosphate => 2-(alpha-Hydroxyethyl)thiamine diphosphate. Pyruvate + Thiamin diphosphate <=> 2-(alpha-Hydroxyethyl)thiamine diphosphate + CO2 (R00014, EC 1.2.4.1). Catalysed by pyruvate dehydrogenase E1 component: aceE (LU290_05870).
2) 2-(alpha-Hydroxyethyl)thiamine diphosphate + Enzyme N6-(lipoyl)lysine <=> [Dihydrolipoyllysine-residue acetyltransferase] S-acetyldihydrolipoyllysine + Thiamin diphosphate (R03270, EC 1.2.4.1). Catalysed by pyruvate dehydrogenase E1 component: aceE.
3) [Dihydrolipoyllysine-residue acetyltransferase] S-acetyldihydrolipoyllysine <=> Acetyl-CoA + Enzyme N6-(dihydrolipoyl)lysine. Acetyl-CoA + Enzyme N6-(dihydrolipoyl)lysine <=> CoA + [Dihydrolipoyllysine-residue acetyltransferase] S-acetyldihydrolipoyllysine (R02569, EC 2.3.1.12). Catalysed by pyruvate dehydrogenase E2 component (dihydrolipoyllysine-residue acetyltransferase): LU290_05865.
  Alternative to steps 1-3: Pyruvate => Acetyl-CoA. Pyruvate + CoA + NAD+ <=> Acetyl-CoA + CO2 + NADH + H+ (R00209, EC 1.2.1.104). Catalysed by pyruvate dehydrogenase E1 component: aceE; dihydrolipoyl dehydrogenase: lpdA (LU290_00325); pyruvate dehydrogenase E2 component (dihydrolipoyllysine-residue acetyltransferase): LU290_05865.
4) Enzyme N6-(dihydrolipoyl)lysine <=> Enzyme N6-(lipoyl)lysine. Enzyme N6-(dihydrolipoyl)lysine + NAD+ <=> Enzyme N6-(lipoyl)lysine + NADH + H+ (R07618, EC 1.8.1.4). Catalysed by dihydrolipoyl dehydrogenase: lpdA.

[Further reactions]
  alpha-D-Glucose 6-phosphate <=> D-Fructose 6-phosphate (R13199, EC 5.3.1.9). Catalysed by glucose-6-phosphate isomerase: pgi (LU290_00400).
  alpha-D-Glucose 6-phosphate <=> beta-D-Glucose 6-phosphate (R02739, EC 5.3.1.9). Catalysed by glucose-6-phosphate isomerase: pgi.
  alpha-D-Glucose 6-phosphate <=> beta-D-Fructose 6-phosphate (R02740, EC 5.3.1.9). Catalysed by glucose-6-phosphate isomerase: pgi.
  Pyruvate <=> Phosphoenolpyruvate. ATP + Pyruvate + H2O <=> AMP + Phosphoenolpyruvate + Orthophosphate (R00199, EC 2.7.9.2). Catalysed by pyruvate, water dikinase: ppsA (LU290_03980).
  Acetaldehyde <=> Acetate. Acetaldehyde + NADP+ + H2O <=> Acetate + NADPH + H+ (R00711, EC 1.2.1.-). Catalysed by aldehyde dehydrogenase: LU290_02155.
  Ethanol <=> Acetaldehyde. Ethanol + NAD+ <=> Acetaldehyde + NADH + H+ (R00754, EC 1.1.1.1). Catalysed by S-(hydroxymethyl)glutathione dehydrogenase / alcohol dehydrogenase: LU290_00830.

[Modules complete in this genome]
  Gluconeogenesis, oxaloacetate => fructose-6P (M00003)
  Pyruvate oxidation, pyruvate => acetyl-CoA (M00307)
